CDP-diacylglycerol biosynthesis in Marinobacter salinexigens

Class: Phospholipid metabolism. Proteins placed by automatic annotation (unreviewed entries).

Sub-pathway: CDP-diacylglycerol from sn-glycerol 3-phosphate
Step 1 of 3: glycerol-3-phosphate 1-O-acyltransferase (EC 2.3.1.15). Genes: plsB (FWJ25_15230, A0A5B0VBQ7)
  sn-glycerol 3-phosphate + an acyl-CoA = a 1-acyl-sn-glycero-3-phosphate + CoA [RHEA:15325]
Step 2 of 3: 1-acylglycerol-3-phosphate O-acyltransferase (EC 2.3.1.51). Genes: FWJ25_16595 (A0A5B0VAK2)
  a 1-acyl-sn-glycero-3-phosphate + an acyl-CoA = a 1,2-diacyl-sn-glycero-3-phosphate + CoA [RHEA:19709]
Step 3 of 3: phosphatidate cytidylyltransferase (EC 2.7.7.41). Genes: FWJ25_17200 (A0A5B0V9Q1)
  a 1,2-diacyl-sn-glycero-3-phosphate + CTP + H(+) = a CDP-1,2-diacyl-sn-glycerol + diphosphate [RHEA:16229]
